Atrazine degradation - Rhizobium sophoriradicis CC511
KEGG pathway rsop00791
Organism: Rhizobium sophoriradicis CC511 (Prokaryotes > Bacteria > Alphaproteobacteria > Hyphomicrobiales)
Genes are placed on KEGG's reference pathway by orthology. The organism may not use every step.
Only part of this genome's gene assignments is listed here.
Class: Metabolism > Xenobiotics biodegradation and metabolism

Reactions:
- Urea => CO2. Urea + H2O <=> CO2 + 2 Ammonia (R00131, EC 3.5.1.5). Catalysed by urease subunit alpha: ureC (N2597_15665).
- Urea => HCO3-. Urea + 2 H2O <=> HCO3- + 2 Ammonia (R13420, EC 3.5.1.5). Catalysed by urease subunit alpha: ureC.
